# Cyanoamino acid metabolism - Yersinia similis
KEGG pathway ysi00460
Organism: Yersinia similis (Prokaryotes > Bacteria > Enterobacteria > Yersinia)
The steps and any description are KEGG's general ones. This genome's genes are matched to them by orthology.
Class: Metabolism > Metabolism of other amino acids

[Reactions]
L-Aspartate => L-Asparagine. ATP + L-Aspartate + Ammonia <=> AMP + Diphosphate + L-Asparagine (R00483, EC 6.3.1.1). Catalysed by aspartate--ammonia ligase: BF17_07825.
L-Asparagine => L-Aspartate. L-Asparagine + H2O <=> L-Aspartate + Ammonia (R00485, EC 3.5.1.1). Catalysed by L-asparaginase: ansB (BF17_16115), ansA (BF17_19480).
3-Cyano-L-alanine => gamma-Glutamyl-beta-cyanoalanine. 3-Cyano-L-alanine + L-Glutamate <=> gamma-Glutamyl-beta-cyanoalanine + H2O (R03970, EC 2.3.2.2). Catalysed by gamma-glutamyltranspeptidase / glutathione hydrolase: BF17_13025.
3-Aminopropiononitrile => gamma-Glutamyl-beta-aminopropiononitrile. 3-Aminopropiononitrile + L-Glutamate <=> gamma-Glutamyl-beta-aminopropiononitrile + H2O (R03971, EC 2.3.2.2). Catalysed by gamma-glutamyltranspeptidase / glutathione hydrolase: BF17_13025.
Dhurrin => (S)-4-Hydroxymandelonitrile. Dhurrin + H2O <=> (S)-4-Hydroxymandelonitrile + beta-D-Glucose (R10035, EC 3.2.1.21). Catalysed by beta-glucosidase: BF17_04575, BF17_13800.
Glycine <=> L-Serine. 5,10-Methylenetetrahydrofolate + Glycine + H2O <=> Tetrahydrofolate + L-Serine (R00945, EC 2.1.2.1). Catalysed by glycine hydroxymethyltransferase: BF17_00715.
Prunasin => Mandelonitrile. Prunasin + H2O <=> Mandelonitrile + D-Glucose (R02558, EC 3.2.1.21). Catalysed by beta-glucosidase: BF17_04575, BF17_13800.
Amygdalin => Prunasin. Prunasin + D-Glucose <=> Amygdalin + H2O (R02985, EC 3.2.1.21). Catalysed by beta-glucosidase: BF17_04575, BF17_13800.
Lotaustralin => (2R)-2-Hydroxy-2-methylbutanenitrile. Lotaustralin + H2O <=> (2R)-2-Hydroxy-2-methylbutanenitrile + beta-D-Glucose (R10039, EC 3.2.1.21). Catalysed by beta-glucosidase: BF17_04575, BF17_13800.
Linamarin => Acetone cyanohydrin. Linamarin + H2O <=> Acetone cyanohydrin + beta-D-Glucose (R10040, EC 3.2.1.21). Catalysed by beta-glucosidase: BF17_04575, BF17_13800.
